Pyruvate metabolism in Photobacterium phosphoreum
Subsystem of Photobacterium_phosphoreum_MAG_02_testmultiplegenomes (TheMEMOLab/SalmonMicrobialGenomeAtlas_SMGA), a genome-scale metabolic model of Photobacterium phosphoreum. It holds 26 reactions and 44 genes.

1. aldehyde dehydrogenase (aminoacetaldehyde, nad[c])
   Aminoacetaldehyde + H2O + NAD+ <-> Glycine + 2 H+ + NADH  (cytosol)
   Genes: Photobacterium_phosphoreum_MAG_02__testmultiplegenomes.RAST.CDS.273 or Photobacterium_phosphoreum_MAG_02__testmultiplegenomes.RAST.CDS.2616

2. alcohol dehydrogenase (glycerol), EC 1.1.1.21, 1.1.1.72
   D-Glyceraldehyde + H+ + NADH <-> Glycerol + NAD+  (cytosol)
   Genes: Photobacterium_phosphoreum_MAG_02__testmultiplegenomes.RAST.CDS.3806 or Photobacterium_phosphoreum_MAG_02__testmultiplegenomes.RAST.CDS.1389 or Photobacterium_phosphoreum_MAG_02__testmultiplegenomes.RAST.CDS.1066 or Photobacterium_phosphoreum_MAG_02__testmultiplegenomes.RAST.CDS.3764 or Photobacterium_phosphoreum_MAG_02__testmultiplegenomes.RAST.CDS.1067 or Photobacterium_phosphoreum_MAG_02__testmultiplegenomes.RAST.CDS.1179

3. Alcohol Dehydrogenase (D-Lactaldehyde)
   (R)-lactaldehyde + NAD+ -> H+ + methylglyoxal + NADH  (cytosol)
   Genes: Photobacterium_phosphoreum_MAG_02__testmultiplegenomes.RAST.CDS.3270

4. Aldose Reductase (Methylglyoxal), EC 1.1.1, 1.1.1.-
   H+ + methylglyoxal + NADPH -> hydroxyacetone + NADP+  (cytosol)
   Genes: Photobacterium_phosphoreum_MAG_02__testmultiplegenomes.RAST.CDS.4169

5. Lactoylglutathione Lyase, EC 4.4.1.5
   Reduced glutathione + methylglyoxal -> (R)-S-lactoylglutathionate(1-)  (cytosol)
   Genes: Photobacterium_phosphoreum_MAG_02__testmultiplegenomes.RAST.CDS.3559 or Photobacterium_phosphoreum_MAG_02__testmultiplegenomes.RAST.CDS.4566

6. Hydroxyacylglutathione Hydrolase, EC 3.1.2.6
   H2O + (R)-S-lactoylglutathionate(1-) -> Reduced glutathione + H+ + D-lactate  (cytosol)
   Genes: Photobacterium_phosphoreum_MAG_02__testmultiplegenomes.RAST.CDS.1833

7. D-Lactate Dehydrogenase, EC 1.1.1.28
   D-lactate + NAD+ <-> H+ + NADH + Pyruvate  (cytosol)
   Genes: Photobacterium_phosphoreum_MAG_02__testmultiplegenomes.RAST.CDS.4334 or Photobacterium_phosphoreum_MAG_02__testmultiplegenomes.RAST.CDS.1411

8. 2-aceto-2-hydroxybutanoate synthase, EC 2.2.1.6
   2-Oxobutanoate + H+ + Pyruvate -> (S)-2-Aceto-2-hydroxybutanoate + CO2  (cytosol)
   Genes: (Photobacterium_phosphoreum_MAG_02__testmultiplegenomes.RAST.CDS.1886 or Photobacterium_phosphoreum_MAG_02__testmultiplegenomes.RAST.CDS.1396) or (Photobacterium_phosphoreum_MAG_02__testmultiplegenomes.RAST.CDS.2550 or Photobacterium_phosphoreum_MAG_02__testmultiplegenomes.RAST.CDS.3253) or (Photobacterium_phosphoreum_MAG_02__testmultiplegenomes.RAST.CDS.3252 or Photobacterium_phosphoreum_MAG_02__testmultiplegenomes.RAST.CDS.2549)

9. pyruvate dehydrogenase, EC 1.2.1, 1.2.1.51, 1.2.4.1
   CoA + NAD+ + Pyruvate -> Acetyl-CoA + CO2 + NADH  (cytosol)
   Genes: Photobacterium_phosphoreum_MAG_02__testmultiplegenomes.RAST.CDS.3881 or Photobacterium_phosphoreum_MAG_02__testmultiplegenomes.RAST.CDS.2930 or (Photobacterium_phosphoreum_MAG_02__testmultiplegenomes.RAST.CDS.2931 or Photobacterium_phosphoreum_MAG_02__testmultiplegenomes.RAST.CDS.3882)

10. acetaldehyde dehydrogenase (acetylating), EC 1.2.1.10
   Acetaldehyde + CoA + NAD+ <-> Acetyl-CoA + H+ + NADH  (cytosol)
   Genes: (Photobacterium_phosphoreum_MAG_02__testmultiplegenomes.RAST.CDS.1389 or Photobacterium_phosphoreum_MAG_02__testmultiplegenomes.RAST.CDS.1066 or Photobacterium_phosphoreum_MAG_02__testmultiplegenomes.RAST.CDS.3806 or Photobacterium_phosphoreum_MAG_02__testmultiplegenomes.RAST.CDS.3764 or Photobacterium_phosphoreum_MAG_02__testmultiplegenomes.RAST.CDS.1067 or Photobacterium_phosphoreum_MAG_02__testmultiplegenomes.RAST.CDS.1179) or Photobacterium_phosphoreum_MAG_02__testmultiplegenomes.RAST.CDS.3764

11. Acetyl-CoA:carbon-dioxide ligase (ADP-forming)
   Acetyl-CoA + Carboxybiotin-carboxyl-carrier protein -> Holocarboxylase (biotin covalent bound to Lys residue of apoC) + Malonyl-CoA  (cytosol)
   Genes: Photobacterium_phosphoreum_MAG_02__testmultiplegenomes.RAST.CDS.1804 and Photobacterium_phosphoreum_MAG_02__testmultiplegenomes.RAST.CDS.1517

12. phosphotransacetylase, EC 2.3.1.8
   Acetyl-CoA + phosphate <-> Acetyl phosphate + CoA  (cytosol)
   Genes: Photobacterium_phosphoreum_MAG_02__testmultiplegenomes.RAST.CDS.4730

13. acetate kinase, EC 2.7.2.1, 2.7.2.15
   Acetate + ATP <-> Acetyl phosphate + ADP  (cytosol)
   Genes: Photobacterium_phosphoreum_MAG_02__testmultiplegenomes.RAST.CDS.4729 or Photobacterium_phosphoreum_MAG_02__testmultiplegenomes.RAST.CDS.4076

14. acylphosphatase (2), EC 3.6.1.7
   Acetyl phosphate + H2O -> Acetate + H+ + phosphate  (cytosol)
   Genes: Photobacterium_phosphoreum_MAG_02__testmultiplegenomes.RAST.CDS.2698 or Photobacterium_phosphoreum_MAG_02__testmultiplegenomes.RAST.CDS.4771

15. pyruvate formate lyase, EC 2.3.1.54
   CoA + Pyruvate -> Acetyl-CoA + Formate  (cytosol)
   Genes: Photobacterium_phosphoreum_MAG_02__testmultiplegenomes.RAST.CDS.4714

16. Formate-hydrogen lyase
   Formate + H+ -> CO2 + Hydrogen  (cytosol)
   Genes: Photobacterium_phosphoreum_MAG_02__testmultiplegenomes.RAST.CDS.2686 or Photobacterium_phosphoreum_MAG_02__testmultiplegenomes.RAST.CDS.2688 or Photobacterium_phosphoreum_MAG_02__testmultiplegenomes.RAST.CDS.2687 or Photobacterium_phosphoreum_MAG_02__testmultiplegenomes.RAST.CDS.2689

17. pyruvate decarboxylase, EC 4.1.1.1
   H+ + Pyruvate -> Acetaldehyde + CO2  (cytosol)
   Genes: Photobacterium_phosphoreum_MAG_02__testmultiplegenomes.RAST.CDS.4083

18. D-lactate dehydrogenase
   D-lactate + Ubiquinone-8 -> Pyruvate + Ubiquinol-8  (cytosol)
   Genes: Photobacterium_phosphoreum_MAG_02__testmultiplegenomes.RAST.CDS.4334 or Photobacterium_phosphoreum_MAG_02__testmultiplegenomes.RAST.CDS.1411

19. alcohol dehydrogenase Propanal
   H+ + NADH + Propanal <-> NAD+ + 1-Propanol  (cytosol)
   Genes: Photobacterium_phosphoreum_MAG_02__testmultiplegenomes.RAST.CDS.1389 or Photobacterium_phosphoreum_MAG_02__testmultiplegenomes.RAST.CDS.3806 or Photobacterium_phosphoreum_MAG_02__testmultiplegenomes.RAST.CDS.1066 or Photobacterium_phosphoreum_MAG_02__testmultiplegenomes.RAST.CDS.3764 or Photobacterium_phosphoreum_MAG_02__testmultiplegenomes.RAST.CDS.1179 or Photobacterium_phosphoreum_MAG_02__testmultiplegenomes.RAST.CDS.1067

20. Lactaldehyde Dehydrogenase, EC 1.2.1.22
   H2O + (S)-lactaldehyde + NAD+ -> 2 H+ + L-lactate + NADH  (cytosol)
   Genes: Photobacterium_phosphoreum_MAG_02__testmultiplegenomes.RAST.CDS.2420

21. L-Lactate dehydrogenase, irreversible
   2 Ferricytochrome c + L-lactate -> 2 Ferrocytochrome C + 2 H+ + Pyruvate  (cytosol)
   Genes: Photobacterium_phosphoreum_MAG_02__testmultiplegenomes.RAST.CDS.58 or Photobacterium_phosphoreum_MAG_02__testmultiplegenomes.RAST.CDS.267

22. L-Lactate dehydrogenase (ubiquinone), EC 1.1.2.3
   L-lactate + Ubiquinone-8 -> Pyruvate + Ubiquinol-8  (cytosol)
   Genes: Photobacterium_phosphoreum_MAG_02__testmultiplegenomes.RAST.CDS.58 or Photobacterium_phosphoreum_MAG_02__testmultiplegenomes.RAST.CDS.267

23. L-Lactate dehydrogenase (menaquinone), EC 1.1.2.3
   L-lactate + Menaquinone 8 -> Menaquinol 8 + Pyruvate  (cytosol)
   Genes: Photobacterium_phosphoreum_MAG_02__testmultiplegenomes.RAST.CDS.58 or Photobacterium_phosphoreum_MAG_02__testmultiplegenomes.RAST.CDS.267

24. phosphoenolpyruvate carboxylase, reversible
   H+ + Oxaloacetate + phosphate <-> CO2 + H2O + Phosphoenolpyruvate  (cytosol)
   Genes: Photobacterium_phosphoreum_MAG_02__testmultiplegenomes.RAST.CDS.800

25. Dihydroxyacetone phosphotransferase, EC 2.7.1.121
   glycerone + Phosphoenolpyruvate -> Dihydroxyacetone phosphate + Pyruvate  (cytosol)
   Genes: Photobacterium_phosphoreum_MAG_02__testmultiplegenomes.RAST.CDS.435

26. Methylglyoxal Synthase, EC 4.2.3.3
   Dihydroxyacetone phosphate -> methylglyoxal + phosphate  (cytosol)
   Genes: Photobacterium_phosphoreum_MAG_02__testmultiplegenomes.RAST.CDS.3393

Genes: Photobacterium_phosphoreum_MAG_02__testmultiplegenomes.RAST.CDS.273, Photobacterium_phosphoreum_MAG_02__testmultiplegenomes.RAST.CDS.2616, Photobacterium_phosphoreum_MAG_02__testmultiplegenomes.RAST.CDS.1389, Photobacterium_phosphoreum_MAG_02__testmultiplegenomes.RAST.CDS.1066, Photobacterium_phosphoreum_MAG_02__testmultiplegenomes.RAST.CDS.3806, Photobacterium_phosphoreum_MAG_02__testmultiplegenomes.RAST.CDS.3764, Photobacterium_phosphoreum_MAG_02__testmultiplegenomes.RAST.CDS.1067, Photobacterium_phosphoreum_MAG_02__testmultiplegenomes.RAST.CDS.1179, Photobacterium_phosphoreum_MAG_02__testmultiplegenomes.RAST.CDS.1804, Photobacterium_phosphoreum_MAG_02__testmultiplegenomes.RAST.CDS.1517, Photobacterium_phosphoreum_MAG_02__testmultiplegenomes.RAST.CDS.1886, Photobacterium_phosphoreum_MAG_02__testmultiplegenomes.RAST.CDS.1396, Photobacterium_phosphoreum_MAG_02__testmultiplegenomes.RAST.CDS.2550, Photobacterium_phosphoreum_MAG_02__testmultiplegenomes.RAST.CDS.3253, Photobacterium_phosphoreum_MAG_02__testmultiplegenomes.RAST.CDS.3252, Photobacterium_phosphoreum_MAG_02__testmultiplegenomes.RAST.CDS.2549, Photobacterium_phosphoreum_MAG_02__testmultiplegenomes.RAST.CDS.4729, Photobacterium_phosphoreum_MAG_02__testmultiplegenomes.RAST.CDS.4076, Photobacterium_phosphoreum_MAG_02__testmultiplegenomes.RAST.CDS.2698, Photobacterium_phosphoreum_MAG_02__testmultiplegenomes.RAST.CDS.4771, Photobacterium_phosphoreum_MAG_02__testmultiplegenomes.RAST.CDS.3270, Photobacterium_phosphoreum_MAG_02__testmultiplegenomes.RAST.CDS.4169, Photobacterium_phosphoreum_MAG_02__testmultiplegenomes.RAST.CDS.435, Photobacterium_phosphoreum_MAG_02__testmultiplegenomes.RAST.CDS.2686, Photobacterium_phosphoreum_MAG_02__testmultiplegenomes.RAST.CDS.2688, Photobacterium_phosphoreum_MAG_02__testmultiplegenomes.RAST.CDS.2687, Photobacterium_phosphoreum_MAG_02__testmultiplegenomes.RAST.CDS.2689, Photobacterium_phosphoreum_MAG_02__testmultiplegenomes.RAST.CDS.1833, Photobacterium_phosphoreum_MAG_02__testmultiplegenomes.RAST.CDS.2420, Photobacterium_phosphoreum_MAG_02__testmultiplegenomes.RAST.CDS.4334, Photobacterium_phosphoreum_MAG_02__testmultiplegenomes.RAST.CDS.1411, Photobacterium_phosphoreum_MAG_02__testmultiplegenomes.RAST.CDS.3559, Photobacterium_phosphoreum_MAG_02__testmultiplegenomes.RAST.CDS.4566, Photobacterium_phosphoreum_MAG_02__testmultiplegenomes.RAST.CDS.58, Photobacterium_phosphoreum_MAG_02__testmultiplegenomes.RAST.CDS.267, Photobacterium_phosphoreum_MAG_02__testmultiplegenomes.RAST.CDS.3393, Photobacterium_phosphoreum_MAG_02__testmultiplegenomes.RAST.CDS.3881, Photobacterium_phosphoreum_MAG_02__testmultiplegenomes.RAST.CDS.2930, Photobacterium_phosphoreum_MAG_02__testmultiplegenomes.RAST.CDS.2931, Photobacterium_phosphoreum_MAG_02__testmultiplegenomes.RAST.CDS.3882, Photobacterium_phosphoreum_MAG_02__testmultiplegenomes.RAST.CDS.4714, Photobacterium_phosphoreum_MAG_02__testmultiplegenomes.RAST.CDS.800, Photobacterium_phosphoreum_MAG_02__testmultiplegenomes.RAST.CDS.4730, Photobacterium_phosphoreum_MAG_02__testmultiplegenomes.RAST.CDS.4083